Porphyrin and chlorophyll metabolism in Intestinimonas timonensis
Subsystem of 1689270.3 (emmamglass/ProbioticsAndWomensHealth), a genome-scale metabolic model of Intestinimonas timonensis. It holds 39 reactions and 42 genes.
The model file names no subsystems; reactions are grouped by the subsystem or pathway that their identifiers have in BiGG, VMH, KEGG or MetaCyc, so a group may be only a fragment of its pathway.
Gene identifiers with a prefix, such as nfr:ERS450000_05830, appear to be sequence matches in KEGG and can belong to other species.

1. Magnesium-protoporphyrin IX chelatase (rxn38539_c), EC 6.6.1.1
   Mg + Protoporphyrin + H2O + ATP <-> Mg-protoporphyrin IX + ADP + Phosphate + 3 H+  (cytosol)
   Genes: nfr:ERS450000_05830 or paut:Pdca_14000 or mka:MK0192

2. S-Adenosyl-L-Methionine:1-Precorrin-6Y C5,15-Methyltransferase (C-12-Decarboxylating) (rxn03491_c), EC 2.1.1.132
   Precorrin 6B + 2 S-Adenosyl-L-methionine <-> Precorrin 8 + CO2 + 2 S-Adenosyl-homocysteine + 2 H+  (cytosol)
   Genes: fpla:A4U99_04080

3. S-Adenosyl-L-methionine:precorrin-4 C20-methyltransferase (rxn02775_c), EC 2.1.1.130
   S-Adenosyl-L-methionine + Precorrin 2 <-> Precorrin 3A + S-Adenosyl-homocysteine + H+  (cytosol)
   Genes: ibu:IB211_01525

4. S-adenosyl-L-methionine:cobalt-factor-II C20-methyltransferase (rxn14270_c), EC 2.1.1.151
   Cobalt-precorrin 2 + S-Adenosyl-L-methionine <-> Cobalt-factor III + S-Adenosyl-homocysteine + H+  (cytosol)
   Genes: ibu:IB211_01525

5. S-Adenosyl-L-Methionine:Cobalt-Precorrin-5B (C1)-Methyltransferase (rxn07587_c), EC 2.1.1.195
   Cobalt-precorrin 5B + S-Adenosyl-L-methionine <-> S-Adenosyl-homocysteine + H+ + Cobalt-precorrin 6  (cytosol)
   Genes: fpra:CG447_11805 or fpr:FP2_02770 or ibu:IB211_01503 or shi:Shel_21220 or pth:PTH_0951 or fpa:FPR_29210

6. Uroporphyrinogen Methyltransferase (rxn35413_c), EC 2.1.1.107
   2 S-Adenosyl-L-methionine + UroporphyrinogenIII <-> 2 S-Adenosyl-homocysteine + H+ + Precorrin 2  (cytosol)
   Genes: ibu:IB211_01529

7. S-adenosyl-L-methionine:precorrin-4 C11 methyltransferase (rxn03514_c), EC 2.1.1.133
   Precorrin 4 + S-Adenosyl-L-methionine <-> Precorrin 5 + S-Adenosyl-homocysteine + H+  (cytosol)
   Genes: fpla:A4U99_04060

8. Precorrin-4 C11-Methyltransferase (rxn30072_c), EC 2.1.1.133
   Cobalt-precorrin 4 + S-Adenosyl-L-methionine <-> S-Adenosyl-homocysteine + Cobalt-precorrin 5  (cytosol)
   Genes: fpla:A4U99_04060

9. S-Adenosyl-L-methionine:precorrin-3B C17-methyltransferase (rxn03513_c), EC 2.1.1.131
   Precorrin 3B + S-Adenosyl-L-methionine <-> Precorrin 4 + S-Adenosyl-homocysteine + 2 H+  (cytosol)
   Genes: ibu:IB211_01506

10. precorrin-3B C17-methyltransferase (rxn04047_c), EC 2.1.1.131
   Cobalt-precorrin 3 + S-Adenosyl-L-methionine <-> Cobalt-precorrin 4 + S-Adenosyl-homocysteine + H+  (cytosol)
   Genes: ibu:IB211_01506

11. Cobalt-Precorrin5A Hydrolase (rxn30256_c), EC 3.7.1.12
   Cobalt-precorrin 5 + H2O <-> H+ + Acetaldehyde + Cobalt-precorrin 5B  (cytosol)
   Genes: ibu:IB211_01505

12. S-Adenosyl-L-methionine:uroporphyrin-III C-methyltransferase (rxn02774_c), EC 1.3.1.76
   NAD + Precorrin 2 <-> NADH + 2 H+ + Sirohydrochlorin  (cytosol)
   Genes: ibu:IB211_01527

13. Anaerobic Cobalt Chelatase (rxn37661_c), EC 4.99.1.3
   Co2+ + Sirohydrochlorin <-> 2 H+ + Cobalt-precorrin 2  (cytosol)
   Genes: lgo:JCM16774_2166 or ibu:IB211_01520 or kal:KALB_1452

14. Sirohydrochlorin Ferrochelatase (rxn28987_c), EC 4.99.1.4
   Fe2+ + Sirohydrochlorin <-> Siroheme + 2 H+  (cytosol)
   Genes: ibu:IB211_01527

15. precorrin-6A reductase (rxn04050_c), EC 1.3.1.54
   Cobalt-precorrin 6 + NADPH + 2 H+ <-> Cobalt-precorrin 6B + NADP  (cytosol)
   Genes: fpla:A4U99_04075

16. Precorrin 8X 11,12-methylmutase (rxn03512_c), EC 5.4.1.2, 5.4.99.61
   3 H+ + Precorrin 8 <-> Hydrogenobyrinate  (cytosol)
   Genes: ibu:IB211_01519

17. rxn06887 (rxn06887_c), EC 6.3.5.9
   2 H2O + 2 ATP + 2 L-Glutamine + Hydrogenobyrinate <-> Hydrogenobyrinate diamide + 2 ADP + 2 Phosphate + 2 L-Glutamate + 2 H+  (cytosol)
   Genes: fpla:A4U99_04085

18. adenosylcobyric acid synthase (glutamine-hydrolysing) (rxn03540_c), EC 6.3.5.10
   Adenosyl cobyrinate diamide + 4 H2O + 4 ATP + 4 L-Glutamine <-> Adenosylcobyric acid + 4 ADP + 4 Phosphate + 4 L-Glutamate + 4 H+  (cytosol)
   Genes: ibu:IB211_01518

19. Cobyrinate:L-Glutamine Amido-Ligase (Adp-Forming) (rxn06979_c), EC 6.3.5.11
   2 H2O + 2 ATP + 2 L-Glutamine + Cobyrinate <-> Cob(II)yrinate diamide + 2 ADP + 2 Phosphate + 2 L-Glutamate + 2 H+  (cytosol)
   Genes: fpla:A4U99_04085

20. Adenosylcobinamide-Phosphate Synthase (rxn24142_c), EC 6.3.1.10
   (R)-1-Aminopropan-2-yl phosphate + Adenosylcobyric acid + ATP <-> Adenosyl cobinamide phosphate + ADP + Phosphate + H+  (cytosol)
   Genes: ibu:IB211_01516

21. rxn04413 (rxn04413_c), EC 2.7.1.156
   GTP + Adenosyl cobinamide <-> GDP + H+ + Adenosyl cobinamide phosphate  (cytosol)
   Genes: ibu:IB211_01512 or ibu:IB211_01514

22. Adenosyl cobinamide phosphate guanyltransferase (rxn03537_c), EC 2.7.7.62
   GTP + Adenosyl cobinamide phosphate <-> Adenosylcobinamide-GDP + PPi  (cytosol)
   Genes: ibu:IB211_01512 or ibu:IB211_01514

23. Cobs (rxn19322_c), EC 2.7.8.26
   alpha-Ribazole + Adenosylcobinamide-GDP <-> H+ + GMP + Calomide  (cytosol)
   Genes: ibu:IB211_01513

24. Atp:Cob(I)Alamin Co-Beta-Adenosyltransferase (rxn08194_c), EC 2.5.1.17
   Cbl + ATP <-> Calomide + Triphosphate  (cytosol)
   Genes: ibu:IB211_02636c or fpla:A4U99_13280

25. Adenosyl cobinamide kinase (rxn03536_c), EC 2.7.1.156
   Adenosyl cobinamide + ATP <-> Adenosyl cobinamide phosphate + ADP + H+  (cytosol)
   Genes: ibu:IB211_01512 or ibu:IB211_01514

26. adenosylcobyric acid:(R)-1-aminopropan-2-ol ligase (ADP-forming) (rxn05054_c), EC 6.3.1.10
   1-Aminopropan-2-ol + ATP + Adenosylcobyric acid <-> Adenosyl cobinamide + ADP + Phosphate + H+  (cytosol)
   Genes: ibu:IB211_01516

27. Atp-Dependent Ferredoxin:Protochlorophyllide-A 7,8-Oxidoreductase (rxn04160_c), EC 1.18.-.-, 1.3.7.7
   Protochlorophyllide + H2O + ATP + H+ <-> Chlorophyllide + ADP + Phosphate  (cytosol)
   Genes: hcv:FTV88_2641 or noe:CLI64_28855

28. CobT (rxn38087_c), EC 2.4.2.21
   Dimethylbenzimidazole + Nicotinate ribonucleotide <-> alpha-Ribazole 5'-phosphate + H+ + Niacin  (cytosol)
   Genes: ibu:IB211_01511

29. alpha-ribazole 5-phosphate phosphatase (rxn03150_c), EC 3.1.3.73
   H2O + alpha-Ribazole 5'-phosphate -> alpha-Ribazole + Phosphate  (cytosol)
   Genes: ibu:IB211_01515 or thep:DYI95_010310

30. precorrin-6Y:NADP+ oxidoreductase (rxn03492_c), EC 1.3.1.54
   NADP + Precorrin 6B <-> Precorrin 6A + NADPH + H+  (cytosol)
   Genes: fpla:A4U99_04075

31. (S)-4-Amino-5-oxopentanoate 4,5-aminomutase (rxn38136_c), EC 5.4.3.8
   L-Glutamate1-semialdehyde <-> 5-Aminolevulinate  (cytosol)
   Genes: ibu:IB211_01531

32. 5-Aminolevulinate hydro-lyase(adding 5-aminolevulinate and (rxn28081_c), EC 4.2.1.24
   2 5-Aminolevulinate -> 2 H2O + H+ + Porphobilinogen  (cytosol)
   Genes: fpla:A4U99_04180

33. (4-[2-carboxyethyl]-3-[carboxymethyl]pyrrol-2-yl)methyltransferase (hydrolysing) (rxn30743_c), EC 2.5.1.61, 4.3.1.8
   4 Porphobilinogen + H2O -> Hydroxymethylbilane + 4 NH3  (cytosol)
   Genes: ibu:IB211_01528

34. Hydroxymethylbilane hydro-lyase(cyclizing) (rxn31104_c), EC 4.2.1.75
   Hydroxymethylbilane <-> UroporphyrinogenIII + H2O  (cytosol)
   Genes: ibu:IB211_01529

35. Uroporphyrinogen-III carboxy-lyase (rxn02288_c), EC 4.1.1.37
   4 H+ + UroporphyrinogenIII -> CoproporphyrinogenIII + 4 CO2  (cytosol)

36. Coproporphyrinogen-Iii:S-Adenosyl-L-Methionine Oxidoreductase(Decarboxylating) (rxn32318_c), EC 1.3.98.3, 1.3.99.22
   CoproporphyrinogenIII + 2 S-Adenosyl-L-methionine <-> ProtoporphyrinogenIX + 2 5'-Deoxyadenosine + 2 CO2 + 2 L-Methionine  (cytosol)
   Genes: nib:GU926_11370 or ova:OBV_00280 or ibu:IB211_00160c

37. precorrin-8X methylmutase (rxn04052_c), EC 5.4.1.2, 5.4.99.60
   Cobalt-precorrin 8 <-> Cobyrinate + H+  (cytosol)
   Genes: ibu:IB211_01519

38. Ferroxidase, Iron Ii:Oxygen Oxidoreductase (rxn31826_c), EC 1.16.3.1
   O2 + 4 H+ + 4 Fe2+ <-> 4 fe3 + 2 H2O  (cytosol)
   Genes: slp:Slip_1660

39. L-threonine-O-3-phosphate carboxy-lyase (rxn04385_c), EC 4.1.1.81
   L-Threonine phosphate + H+ -> CO2 + (R)-1-Aminopropan-2-yl phosphate  (cytosol)
   Genes: ibu:IB211_01517

Genes: ibu:IB211_01525, nfr:ERS450000_05830, paut:Pdca_14000, mka:MK0192, ibu:IB211_01528, fpla:A4U99_04080, hcv:FTV88_2641, noe:CLI64_28855, ibu:IB211_02636c, fpla:A4U99_13280, ibu:IB211_01511, fpla:A4U99_04075, fpra:CG447_11805, fpr:FP2_02770, ibu:IB211_01503, shi:Shel_21220, pth:PTH_0951, fpa:FPR_29210, ibu:IB211_01516, ibu:IB211_01529, ibu:IB211_01518, ibu:IB211_01505, lgo:JCM16774_2166, ibu:IB211_01520, kal:KALB_1452, ibu:IB211_01513, ibu:IB211_01531, fpla:A4U99_04180, nib:GU926_11370, ova:OBV_00280, ibu:IB211_00160c, fpla:A4U99_04060, ibu:IB211_01527, ibu:IB211_01515, thep:DYI95_010310, ibu:IB211_01519, fpla:A4U99_04085, slp:Slip_1660, ibu:IB211_01506, ibu:IB211_01512, ibu:IB211_01514, ibu:IB211_01517